Lipid IV(A) biosynthesis in Oceanisphaera avium

Class: Glycolipid biosynthesis. Proteins placed by automatic annotation (unreviewed entries).

Sub-pathway: lipid IV(A) from (3R)-3-hydroxytetradecanoyl-[acyl-carrier-protein] and UDP-N-acetyl-alpha-D-glucosamine
Step 1 of 6: acyl-[acyl-carrier-protein]--UDP-N-acetylglucosamine O-acyltransferase (EC 2.3.1.129). Genes: lpxA (CBP12_00670, A0A1Y0CUF1)
  a (3R)-hydroxyacyl-[ACP] + UDP-N-acetyl-alpha-D-glucosamine = a UDP-3-O-[(3R)-3-hydroxyacyl]-N-acetyl-alpha-D-glucosamine + holo-[ACP] [RHEA:67812]
Step 2 of 6: UDP-3-O-acyl-N-acetylglucosamine deacetylase (EC 3.5.1.108). Genes: lpxC (CBP12_12350, A0A1Y0CZV4)
  a UDP-3-O-[(3R)-3-hydroxyacyl]-N-acetyl-alpha-D-glucosamine + H2O = a UDP-3-O-[(3R)-3-hydroxyacyl]-alpha-D-glucosamine + acetate [RHEA:67816]
Step 4 of 6: UDP-2,3-diacylglucosamine diphosphatase (EC 3.6.1.54). Genes: lpxH (CBP12_01490, A0A1Y0CUL6)
  UDP-2-N,3-O-bis[(3R)-3-hydroxytetradecanoyl]-alpha-D-glucosamine + H2O = 2-N,3-O-bis[(3R)-3-hydroxytetradecanoyl]-alpha-D-glucosaminyl 1-phosphate + UMP + 2 H(+) [RHEA:25213]
Step 6 of 6: tetraacyldisaccharide 4'-kinase (EC 2.7.1.130). Genes: lpxK (CBP12_01720, A0A1Y0CVI4)
  a lipid A disaccharide + ATP = a lipid IVA + ADP + H(+) [RHEA:67840]
